MapMan bin: Protein modification (part 1 of 2)
Species: Helianthus annuus
Database: MapMan bin assignment (PLAZA 5.0)
Identifier: 18
Child terms with annotated genes: Protein modification > glycosylation (91); Protein modification > methylation (7); Protein modification > targeting peptide maturation (58); Protein modification > cysteine disulfide formation (26); Protein modification > protein folding (64); Protein modification > acetylation (18); Protein modification > lipidation (35); Protein modification > phosphorylation (1797); Protein modification > ADP-ribosylation (4); Protein modification > tyrosine sulfation (2); Protein modification > S-nitrosylation (5); Protein modification > S-glutathionylation (61); Protein modification > hydroxylation (12)

Protein modification > glycosylation (91):
HanXRQChr01g0003661, HanXRQChr01g0005191, HanXRQChr01g0015271, HanXRQChr01g0021981, HanXRQChr01g0030601, HanXRQChr02g0045381, HanXRQChr02g0050331, HanXRQChr03g0085001, HanXRQChr04g0110491, HanXRQChr04g0112081, HanXRQChr04g0113491, HanXRQChr04g0113511, HanXRQChr04g0118321, HanXRQChr04g0126711, HanXRQChr04g0128181, HanXRQChr05g0133061, HanXRQChr05g0142551, HanXRQChr05g0144761, HanXRQChr05g0144881, HanXRQChr05g0151811, HanXRQChr05g0152021, HanXRQChr05g0152151, HanXRQChr05g0161551, HanXRQChr05g0161561, HanXRQChr06g0172781,
HanXRQChr06g0173181, HanXRQChr06g0176131, HanXRQChr06g0184721, HanXRQChr07g0186541, HanXRQChr08g0210921, HanXRQChr08g0223581, HanXRQChr08g0229451, HanXRQChr08g0229461, HanXRQChr09g0247691, HanXRQChr09g0248611, HanXRQChr09g0260781, HanXRQChr09g0268571, HanXRQChr09g0271421, HanXRQChr10g0277771, HanXRQChr10g0298431, HanXRQChr10g0307261, HanXRQChr10g0311451, HanXRQChr10g0318371, HanXRQChr11g0320061, HanXRQChr11g0325001, HanXRQChr11g0325971, HanXRQChr11g0329021, HanXRQChr11g0329941, HanXRQChr11g0330961, HanXRQChr11g0336771,
HanXRQChr11g0346181, HanXRQChr11g0348471, HanXRQChr12g0359901, HanXRQChr12g0380551, HanXRQChr12g0382731, HanXRQChr13g0403131, HanXRQChr13g0414241, HanXRQChr14g0436771, HanXRQChr14g0437141, HanXRQChr14g0442721, HanXRQChr14g0443031, HanXRQChr14g0448861, HanXRQChr14g0454971, HanXRQChr14g0456811, HanXRQChr14g0457931, HanXRQChr14g0459541, HanXRQChr14g0460141, HanXRQChr14g0462721, HanXRQChr15g0476431, HanXRQChr15g0478351, HanXRQChr15g0480831, HanXRQChr15g0481461, HanXRQChr15g0481611, HanXRQChr15g0487501, HanXRQChr15g0492561,
HanXRQChr15g0492711, HanXRQChr15g0495231, HanXRQChr16g0497621, HanXRQChr16g0503411, HanXRQChr16g0510631, HanXRQChr16g0515781, HanXRQChr17g0537321, HanXRQChr17g0537351, HanXRQChr17g0538091, HanXRQChr17g0540261, HanXRQChr17g0542121, HanXRQChr17g0544071, HanXRQChr17g0544321, HanXRQChr17g0546171, HanXRQChr17g0562541, HanXRQChr17g0564161

Protein modification > methylation (7):
HanXRQChr08g0237151 HanXRQChr17g0549661 HanXRQChr10g0316771 HanXRQChr12g0356471 HanXRQChr07g0194631 HanXRQChr17g0556721 HanXRQChr01g0011051

Protein modification > targeting peptide maturation (58):
HanXRQChr01g0004871, HanXRQChr01g0005961, HanXRQChr01g0021771, HanXRQChr01g0022541, HanXRQChr01g0028551, HanXRQChr02g0046581, HanXRQChr03g0061861, HanXRQChr04g0099211, HanXRQChr04g0104241, HanXRQChr04g0110421, HanXRQChr04g0118291, HanXRQChr04g0119021, HanXRQChr05g0132201, HanXRQChr05g0136991, HanXRQChr06g0165881, HanXRQChr06g0170001, HanXRQChr06g0172091, HanXRQChr06g0178081, HanXRQChr07g0196921, HanXRQChr07g0199121, HanXRQChr08g0207731, HanXRQChr08g0211571, HanXRQChr08g0211591, HanXRQChr08g0211871, HanXRQChr08g0216751,
HanXRQChr08g0222271, HanXRQChr08g0222281, HanXRQChr08g0222291, HanXRQChr08g0223861, HanXRQChr09g0239631, HanXRQChr09g0270261, HanXRQChr09g0274991, HanXRQChr10g0280961, HanXRQChr10g0290051, HanXRQChr10g0295521, HanXRQChr10g0301751, HanXRQChr10g0318611, HanXRQChr10g0319011, HanXRQChr10g0319101, HanXRQChr11g0342121, HanXRQChr12g0355221, HanXRQChr12g0362991, HanXRQChr12g0370541, HanXRQChr12g0373351, HanXRQChr13g0388121, HanXRQChr13g0388471, HanXRQChr13g0398941, HanXRQChr14g0433111, HanXRQChr14g0439851, HanXRQChr14g0446391,
HanXRQChr14g0454101, HanXRQChr15g0481001, HanXRQChr15g0486781, HanXRQChr15g0491331, HanXRQChr16g0500451, HanXRQChr16g0502771, HanXRQChr16g0522341, HanXRQChr16g0532811

Protein modification > cysteine disulfide formation (26):
HanXRQChr01g0011491, HanXRQChr02g0044281, HanXRQChr02g0056061, HanXRQChr03g0069991, HanXRQChr04g0109621, HanXRQChr05g0146521, HanXRQChr05g0148751, HanXRQChr07g0192501, HanXRQChr07g0197431, HanXRQChr07g0197531, HanXRQChr08g0212821, HanXRQChr09g0251721, HanXRQChr09g0257511, HanXRQChr10g0299231, HanXRQChr11g0330001, HanXRQChr13g0389791, HanXRQChr13g0420721, HanXRQChr14g0429281, HanXRQChr14g0434401, HanXRQChr14g0437601, HanXRQChr14g0442051, HanXRQChr15g0469271, HanXRQChr15g0469281, HanXRQChr15g0477351, HanXRQChr15g0488541,
HanXRQChr16g0500911

Protein modification > protein folding (64):
HanXRQChr01g0016601, HanXRQChr01g0017181, HanXRQChr01g0027681, HanXRQChr01g0031101, HanXRQChr02g0041131, HanXRQChr03g0076861, HanXRQChr03g0093801, HanXRQChr04g0094681, HanXRQChr04g0107301, HanXRQChr04g0108381, HanXRQChr04g0109151, HanXRQChr04g0121701, HanXRQChr04g0123541, HanXRQChr05g0128921, HanXRQChr06g0164201, HanXRQChr06g0175251, HanXRQChr06g0176681, HanXRQChr06g0185251, HanXRQChr08g0222331, HanXRQChr08g0222821, HanXRQChr08g0227401, HanXRQChr08g0229391, HanXRQChr08g0232301, HanXRQChr08g0232311, HanXRQChr08g0232321,
HanXRQChr08g0232691, HanXRQChr09g0248311, HanXRQChr09g0258381, HanXRQChr10g0281901, HanXRQChr10g0289501, HanXRQChr10g0290801, HanXRQChr10g0298981, HanXRQChr10g0304331, HanXRQChr10g0312861, HanXRQChr11g0321981, HanXRQChr11g0327321, HanXRQChr11g0341051, HanXRQChr11g0341781, HanXRQChr11g0344551, HanXRQChr11g0353701, HanXRQChr12g0380041, HanXRQChr12g0386381, HanXRQChr13g0390131, HanXRQChr13g0408251, HanXRQChr13g0423401, HanXRQChr14g0430681, HanXRQChr14g0433821, HanXRQChr14g0433881, HanXRQChr14g0438361, HanXRQChr14g0441311,
HanXRQChr15g0463241, HanXRQChr15g0472631, HanXRQChr15g0482841, HanXRQChr15g0486171, HanXRQChr15g0487331, HanXRQChr15g0491901, HanXRQChr16g0508751, HanXRQChr16g0512681, HanXRQChr16g0520151, HanXRQChr17g0543911, HanXRQChr17g0547881, HanXRQChr17g0553731, HanXRQChr17g0554331, HanXRQChr17g0557631

Protein modification > acetylation (18):
HanXRQChr02g0050671 HanXRQChr02g0050691 HanXRQChr02g0050741 HanXRQChr03g0082771 HanXRQChr04g0118891 HanXRQChr05g0143851 HanXRQChr06g0179681 HanXRQChr08g0226841 HanXRQChr08g0228771 HanXRQChr08g0231351 HanXRQChr10g0314931 HanXRQChr13g0386431 HanXRQChr13g0402451 HanXRQChr14g0455941 HanXRQChr14g0456861 HanXRQChr16g0501061 HanXRQChr16g0512131 HanXRQChr17g0550981

Protein modification > lipidation (35):
HanXRQChr01g0015131, HanXRQChr01g0017141, HanXRQChr01g0023931, HanXRQChr03g0061381, HanXRQChr03g0066861, HanXRQChr03g0083581, HanXRQChr03g0085661, HanXRQChr04g0108251, HanXRQChr04g0115041, HanXRQChr04g0118971, HanXRQChr05g0141751, HanXRQChr05g0143461, HanXRQChr07g0186111, HanXRQChr07g0189551, HanXRQChr07g0196751, HanXRQChr07g0198731, HanXRQChr09g0241841, HanXRQChr09g0244361, HanXRQChr09g0265861, HanXRQChr10g0298641, HanXRQChr10g0302581, HanXRQChr10g0319961, HanXRQChr11g0323321, HanXRQChr11g0336241, HanXRQChr14g0454151,
HanXRQChr14g0458171, HanXRQChr15g0475291, HanXRQChr15g0480201, HanXRQChr15g0494321, HanXRQChr16g0499441, HanXRQChr17g0536551, HanXRQChr17g0545891, HanXRQChr17g0548481, HanXRQChr17g0554761, HanXRQChr17g0561891

Protein modification > phosphorylation (1797):
HanXRQChr12g0360651, HanXRQChr01g0004331, HanXRQChr17g0559701, HanXRQChr03g0062931, HanXRQChr04g0111641, HanXRQChr06g0183561, HanXRQChr15g0463201, HanXRQChr08g0217511, HanXRQChr08g0237111, HanXRQChr04g0108781, HanXRQChr11g0334831, HanXRQChr15g0493801, HanXRQChr07g0203201, HanXRQChr12g0354481, HanXRQChr09g0245731, HanXRQChr09g0259551, HanXRQChr04g0126131, HanXRQChr04g0115771, HanXRQChr11g0333511, HanXRQChr17g0558141, HanXRQChr15g0480491, HanXRQChr13g0411021, HanXRQChr15g0482271, HanXRQChr12g0376611, HanXRQChr15g0470491,
HanXRQChr03g0083811, HanXRQChr08g0207521, HanXRQChr02g0052911, HanXRQChr02g0058651, HanXRQChr03g0067921, HanXRQChr01g0010131, HanXRQChr13g0387671, HanXRQChr08g0230831, HanXRQChr12g0381301, HanXRQChr03g0072001, HanXRQChr15g0480011, HanXRQChr09g0258411, HanXRQChr13g0387371, HanXRQChr06g0177341, HanXRQChr13g0405361, HanXRQChr03g0080061, HanXRQChr10g0318871, HanXRQChr14g0448621, HanXRQChr15g0471341, HanXRQChr14g0447791, HanXRQChr10g0278781, HanXRQChr15g0464831, HanXRQChr04g0103261, HanXRQChr01g0004001, HanXRQChr01g0010691,
HanXRQChr06g0170261, HanXRQChr04g0101501, HanXRQChr11g0322031, HanXRQChr09g0238691, HanXRQChr17g0542811, HanXRQChr09g0273931, HanXRQChr05g0142661, HanXRQChr03g0085561, HanXRQChr16g0521371, HanXRQChr05g0132441, HanXRQChr03g0075881, HanXRQChr03g0076371, HanXRQChr07g0201651, HanXRQChr16g0498651, HanXRQChr13g0414541, HanXRQChr10g0307821, HanXRQChr03g0070691, HanXRQChr09g0271471, HanXRQChr11g0335641, HanXRQChr01g0010351, HanXRQChr14g0436111, HanXRQChr11g0331111, HanXRQChr17g0563161, HanXRQChr11g0336721, HanXRQChr09g0268791,
HanXRQChr05g0133161, HanXRQChr11g0331991, HanXRQChr05g0145761, HanXRQChr09g0266241, HanXRQChr14g0454611, HanXRQChr16g0502581, HanXRQChr01g0023391, HanXRQChr16g0511191, HanXRQChr13g0406171, HanXRQChr09g0260581, HanXRQChr15g0486721, HanXRQChr13g0389781, HanXRQChr13g0393071, HanXRQChr08g0232771, HanXRQChr08g0235621, HanXRQChr11g0335781, HanXRQChr16g0513881, HanXRQChr03g0064871, HanXRQChr11g0329991, HanXRQChr10g0278231, HanXRQChr15g0486091, HanXRQChr13g0392701, HanXRQChr01g0025621, HanXRQChr01g0027831, HanXRQChr07g0194211,
HanXRQChr04g0116821, HanXRQChr11g0328671, HanXRQChr01g0009401, HanXRQChr13g0399661, HanXRQChr16g0532621, HanXRQChr04g0124641, HanXRQChr11g0336461, HanXRQChr15g0482631, HanXRQChr09g0244651, HanXRQChr16g0520591, HanXRQChr02g0052201, HanXRQChr13g0412071, HanXRQChr08g0219211, HanXRQChr14g0451191, HanXRQChr05g0143111, HanXRQChr03g0086671, HanXRQChr08g0216371, HanXRQChr16g0507761, HanXRQChr12g0357971, HanXRQChr14g0447271, HanXRQChr04g0103461, HanXRQChr14g0431701, HanXRQChr04g0123761, HanXRQChr15g0469551, HanXRQChr10g0317911,
HanXRQChr14g0460291, HanXRQChr03g0061471, HanXRQChr15g0484731, HanXRQChr12g0372211, HanXRQChr15g0475271, HanXRQChr12g0358591, HanXRQChr13g0408291, HanXRQChr06g0177471, HanXRQChr03g0093941, HanXRQChr15g0477191, HanXRQChr12g0359861, HanXRQChr14g0450561, HanXRQChr17g0544151, HanXRQChr01g0001891, HanXRQChr03g0062941, HanXRQChr12g0371651, HanXRQChr10g0312701, HanXRQChr07g0196651, HanXRQChr03g0085601, HanXRQChr04g0097071, HanXRQChr05g0142101, HanXRQChr02g0055721, HanXRQChr03g0067081, HanXRQChr10g0290531, HanXRQChr10g0278381,
HanXRQChr17g0538621, HanXRQChr07g0198101, HanXRQChr13g0410101, HanXRQChr01g0000321, HanXRQChr17g0551771, HanXRQChr05g0130991, HanXRQChr04g0094171, HanXRQChr05g0139801, HanXRQChr07g0188061, HanXRQChr05g0148331, HanXRQChr12g0378791, HanXRQChr16g0522081, HanXRQChr12g0372401, HanXRQChr01g0010761, HanXRQChr17g0570641, HanXRQChr10g0307061, HanXRQChr04g0127111, HanXRQChr01g0010301, HanXRQChr13g0421631, HanXRQChr17g0537391, HanXRQChr14g0448281, HanXRQChr14g0431981, HanXRQChr14g0460511, HanXRQChr02g0031281, HanXRQChr09g0240851,
HanXRQChr16g0522121, HanXRQChr09g0239561, HanXRQChr14g0427841, HanXRQChr17g0555321, HanXRQChr02g0055981, HanXRQChr14g0449081, HanXRQChr07g0187851, HanXRQChr06g0165661, HanXRQChr10g0303921, HanXRQChr16g0507851, HanXRQChr10g0318551, HanXRQChr11g0331851, HanXRQChr06g0180051, HanXRQChr10g0298801, HanXRQChr13g0423161, HanXRQChr14g0460211, HanXRQChr14g0439451, HanXRQChr13g0411961, HanXRQChr07g0196771, HanXRQChr03g0076221, HanXRQChr11g0332191, HanXRQChr06g0168311, HanXRQChr11g0328941, HanXRQChr11g0332361, HanXRQChr10g0298061,
HanXRQChr07g0205831, HanXRQChr04g0102841, HanXRQChr02g0035151, HanXRQChr12g0383241, HanXRQChr02g0046811, HanXRQChr03g0073441, HanXRQChr16g0509491, HanXRQChr15g0471351, HanXRQChr11g0328501, HanXRQChr17g0559951, HanXRQChr12g0356081, HanXRQChr09g0267481, HanXRQChr07g0206801, HanXRQChr08g0234431, HanXRQChr10g0285051, HanXRQChr16g0510971, HanXRQChr07g0203101, HanXRQChr12g0376831, HanXRQChr08g0208541, HanXRQChr15g0468761, HanXRQChr12g0359871, HanXRQChr16g0526751, HanXRQChr07g0196521, HanXRQChr10g0300601, HanXRQChr15g0490961,
HanXRQChr05g0154611, HanXRQChr11g0336781, HanXRQChr05g0155221, HanXRQChr05g0143371, HanXRQChr02g0037691, HanXRQChr02g0057081, HanXRQChr11g0328141, HanXRQChr08g0219311, HanXRQChr16g0521711, HanXRQChr05g0146251, HanXRQChr10g0285071, HanXRQChr02g0031251, HanXRQChr07g0203871, HanXRQChr14g0449401, HanXRQChr17g0569301, HanXRQChr16g0522321, HanXRQChr17g0559091, HanXRQChr10g0309451, HanXRQChr15g0495451, HanXRQChr12g0360741, HanXRQChr15g0475181, HanXRQChr11g0350451, HanXRQChr13g0416191, HanXRQChr16g0521201, HanXRQChr14g0442871,
HanXRQChr14g0431061, HanXRQChr07g0200541, HanXRQChr16g0497841, HanXRQChr04g0099251, HanXRQChr17g0541201, HanXRQChr14g0454521, HanXRQChr15g0478911, HanXRQChr16g0497781, HanXRQChr11g0332571, HanXRQChr07g0200751, HanXRQChr05g0150271, HanXRQChr12g0371461, HanXRQChr08g0229121, HanXRQChr12g0371581, HanXRQChr10g0299351, HanXRQChr11g0322811, HanXRQChr11g0348511, HanXRQChr01g0014841, HanXRQChr10g0297851, HanXRQChr04g0126421, HanXRQChr14g0435671, HanXRQChr08g0219811, HanXRQChr09g0259451, HanXRQChr02g0046681, HanXRQChr11g0348331,
HanXRQChr10g0290591, HanXRQChr04g0128011, HanXRQChr10g0280831, HanXRQChr05g0135271, HanXRQChr03g0065711, HanXRQChr15g0497391, HanXRQChr09g0249031, HanXRQChr15g0470831, HanXRQChr13g0425281, HanXRQChr10g0286541, HanXRQChr09g0240651, HanXRQChr05g0149251, HanXRQChr03g0089661, HanXRQChr17g0559931, HanXRQChr06g0173601, HanXRQChr08g0208391, HanXRQChr09g0252751, HanXRQChr15g0482511, HanXRQChr16g0497561, HanXRQChr12g0378891, HanXRQChr09g0259951, HanXRQChr11g0351071, HanXRQChr14g0460171, HanXRQChr04g0126871, HanXRQChr07g0204471,
HanXRQChr09g0253911, HanXRQChr14g0435691, HanXRQChr04g0110611, HanXRQChr10g0279961, HanXRQChr05g0158961, HanXRQChr09g0246191, HanXRQChr08g0219261, HanXRQChr03g0071491, HanXRQChr12g0365461, HanXRQChr08g0223791, HanXRQChr10g0304651, HanXRQChr09g0266111, HanXRQChr05g0158461, HanXRQChr13g0416691, HanXRQChr13g0392051, HanXRQChr17g0558181, HanXRQChr05g0160301, HanXRQChr10g0301001, HanXRQChr01g0006491, HanXRQChr10g0319531, HanXRQChr09g0246131, HanXRQChr07g0198301, HanXRQChr13g0403061, HanXRQChr17g0543091, HanXRQChr11g0329761,
HanXRQChr02g0056051, HanXRQChr16g0508991, HanXRQChr10g0298241, HanXRQChr12g0366831, HanXRQChr16g0521841, HanXRQChr12g0367911, HanXRQChr17g0558781, HanXRQChr13g0395761, HanXRQChr16g0500701, HanXRQChr12g0374591, HanXRQChr07g0204301, HanXRQChr07g0199591, HanXRQChr10g0312771, HanXRQChr11g0340081, HanXRQChr08g0208561, HanXRQChr03g0081371, HanXRQChr05g0149501, HanXRQChr15g0496141, HanXRQChr11g0332541, HanXRQChr12g0382451, HanXRQChr15g0479481, HanXRQChr11g0329291, HanXRQChr12g0371631, HanXRQChr03g0085541, HanXRQChr04g0118421,
HanXRQChr02g0052741, HanXRQChr14g0429311, HanXRQChr09g0277381, HanXRQChr17g0539221, HanXRQChr09g0259441, HanXRQChr04g0112341, HanXRQChr05g0151841, HanXRQChr16g0500071, HanXRQChr12g0378481, HanXRQChr07g0204241, HanXRQChr16g0522111, HanXRQChr14g0447381, HanXRQChr07g0196461, HanXRQChr09g0271221, HanXRQChr14g0432101, HanXRQChr04g0098181, HanXRQChr09g0263331, HanXRQChr14g0451521, HanXRQChr02g0035621, HanXRQChr02g0033731, HanXRQChr12g0355881, HanXRQChr05g0158751, HanXRQChr02g0046071, HanXRQChr12g0370871, HanXRQChr10g0305051,
HanXRQChr03g0069361, HanXRQChr01g0000551, HanXRQChr01g0009191, HanXRQChr10g0316521, HanXRQChr02g0053451, HanXRQChr13g0406891, HanXRQChr17g0543961, HanXRQChr09g0239761, HanXRQChr02g0037271, HanXRQChr03g0092571, HanXRQChr09g0242591, HanXRQChr02g0035371, HanXRQChr14g0436121, HanXRQChr10g0294101, HanXRQChr01g0029941, HanXRQChr05g0138981, HanXRQChr10g0316811, HanXRQChr17g0559341, HanXRQChr02g0033651, HanXRQChr13g0396701, HanXRQChr01g0028671, HanXRQChr12g0369601, HanXRQChr04g0108011, HanXRQChr17g0540631, HanXRQChr10g0294371,
HanXRQChr16g0501361, HanXRQChr08g0219251, HanXRQChr10g0315061, HanXRQChr05g0160131, HanXRQChr14g0447261, HanXRQChr14g0460841, HanXRQChr08g0233281, HanXRQChr16g0511551, HanXRQChr02g0058041, HanXRQChr16g0510361, HanXRQChr17g0552971, HanXRQChr03g0080891, HanXRQChr14g0460721, HanXRQChr11g0331901, HanXRQChr10g0283001, HanXRQChr04g0105791, HanXRQChr06g0166821, HanXRQChr11g0334361, HanXRQChr11g0330691, HanXRQChr05g0149201, HanXRQChr04g0124561, HanXRQChr05g0135601, HanXRQChr03g0070891, HanXRQChr12g0359791, HanXRQChr01g0011181,
HanXRQChr09g0252631, HanXRQChr12g0366731, HanXRQChr14g0436451, HanXRQChr02g0057011, HanXRQChr04g0108151, HanXRQChr12g0369621, HanXRQChr17g0570441, HanXRQChr12g0359891, HanXRQChr03g0086031, HanXRQChr10g0312171, HanXRQChr01g0022681, HanXRQChr05g0142071, HanXRQChr10g0293801, HanXRQChr05g0140351, HanXRQChr16g0507681, HanXRQChr13g0393511, HanXRQChr08g0223871, HanXRQChr10g0277941, HanXRQChr15g0468301, HanXRQChr16g0507841, HanXRQChr10g0312661, HanXRQChr17g0567061, HanXRQChr15g0489141, HanXRQChr07g0197311, HanXRQChr09g0246761,
HanXRQChr03g0070641, HanXRQChr14g0434541, HanXRQChr15g0471651, HanXRQChr11g0342391, HanXRQChr13g0400891, HanXRQChr05g0132251, HanXRQChr05g0135371, HanXRQChr05g0131971, HanXRQChr14g0450461, HanXRQChr08g0213461, HanXRQChr02g0040511, HanXRQChr11g0351081, HanXRQChr17g0549631, HanXRQChr15g0484051, HanXRQChr14g0461871, HanXRQChr09g0265081, HanXRQChr15g0466541, HanXRQChr06g0172441, HanXRQChr10g0304211, HanXRQChr04g0116601, HanXRQChr05g0148431, HanXRQChr04g0121911, HanXRQChr03g0068071, HanXRQChr13g0406121, HanXRQChr10g0286141,
HanXRQChr14g0436141, HanXRQChr14g0430931, HanXRQChr06g0182521, HanXRQChr17g0569891, HanXRQChr16g0519251, HanXRQChr07g0201641, HanXRQChr09g0263721, HanXRQChr14g0432751, HanXRQChr17g0540841, HanXRQChr17g0566051, HanXRQChr08g0237391, HanXRQChr01g0028361, HanXRQChr08g0216921, HanXRQChr01g0006351, HanXRQChr15g0484561, HanXRQChr17g0533701, HanXRQChr15g0470631, HanXRQChr07g0196621, HanXRQChr07g0202191, HanXRQChr14g0458041, HanXRQChr13g0421211, HanXRQChr01g0014761, HanXRQChr03g0075271, HanXRQChr01g0011741, HanXRQChr14g0452631,
HanXRQChr16g0502551, HanXRQChr06g0180031, HanXRQChr09g0271151, HanXRQChr09g0240671, HanXRQChr15g0486271, HanXRQChr09g0253021, HanXRQChr01g0018391, HanXRQChr07g0201701, HanXRQChr12g0377891, HanXRQChr11g0350281, HanXRQChr06g0179871, HanXRQChr11g0332291, HanXRQChr05g0129981, HanXRQChr07g0188451, HanXRQChr14g0443011, HanXRQChr15g0490411, HanXRQChr09g0259791, HanXRQChr13g0403711, HanXRQChr08g0236301, HanXRQChr03g0068321, HanXRQChr06g0178471, HanXRQChr15g0485001, HanXRQChr04g0117451, HanXRQChr06g0179081, HanXRQChr14g0461941,
HanXRQChr16g0515701, HanXRQChr10g0319381, HanXRQChr09g0240591, HanXRQChr08g0218191, HanXRQChr14g0459811, HanXRQChr08g0208551, HanXRQChr03g0067291, HanXRQChr14g0455101, HanXRQChr10g0294661, HanXRQChr08g0216461, HanXRQChr11g0321321, HanXRQChr10g0302861, HanXRQChr09g0248711, HanXRQChr05g0161421, HanXRQChr12g0364801, HanXRQChr16g0519001, HanXRQChr09g0258711, HanXRQChr10g0296061, HanXRQChr05g0129311, HanXRQChr06g0178701, HanXRQChr13g0393521, HanXRQChr15g0463601, HanXRQChr10g0303941, HanXRQChr14g0451001, HanXRQChr06g0183131,
HanXRQChr11g0330821, HanXRQChr06g0163971, HanXRQChr04g0101631, HanXRQChr05g0141941, HanXRQChr16g0519041, HanXRQChr17g0565711, HanXRQChr14g0459721, HanXRQChr05g0131021, HanXRQChr01g0008431, HanXRQChr04g0108301, HanXRQChr06g0179631, HanXRQChr07g0196941, HanXRQChr04g0094201, HanXRQChr09g0261971, HanXRQChr11g0325091, HanXRQChr08g0234791, HanXRQChr15g0468611, HanXRQChr02g0048591, HanXRQChr08g0207661, HanXRQChr05g0139291, HanXRQChr08g0214201, HanXRQChr12g0368411, HanXRQChr15g0493951, HanXRQChr16g0506401, HanXRQChr06g0167951,
HanXRQChr02g0041441, HanXRQChr10g0294681, HanXRQChr14g0447311, HanXRQChr16g0520601, HanXRQChr10g0300891, HanXRQChr01g0022041, HanXRQChr02g0032441, HanXRQChr17g0542571, HanXRQChr13g0412901, HanXRQChr12g0355821, HanXRQChr08g0233881, HanXRQChr10g0287671, HanXRQChr17g0538851, HanXRQChr07g0204311, HanXRQChr04g0118881, HanXRQChr03g0085611, HanXRQChr10g0293861, HanXRQChr07g0200631, HanXRQChr11g0324421, HanXRQChr10g0311091, HanXRQChr02g0031271, HanXRQChr02g0058741, HanXRQChr05g0143361, HanXRQChr13g0418201, HanXRQChr01g0011751,
HanXRQChr01g0016611, HanXRQChr14g0436171, HanXRQChr06g0167141, HanXRQChr14g0447911, HanXRQChr12g0368101, HanXRQChr05g0129521, HanXRQChr03g0068541, HanXRQChr15g0477431, HanXRQChr10g0283041, HanXRQChr01g0010291, HanXRQChr15g0485171, HanXRQChr17g0545241, HanXRQChr08g0219851, HanXRQChr09g0240711, HanXRQChr16g0520921, HanXRQChr15g0468891, HanXRQChr02g0048271, HanXRQChr03g0085591, HanXRQChr01g0008101, HanXRQChr13g0402961, HanXRQChr09g0262571, HanXRQChr16g0505651, HanXRQChr03g0067011, HanXRQChr08g0208571, HanXRQChr14g0461311,
HanXRQChr16g0525951, HanXRQChr14g0443291, HanXRQChr12g0377181, HanXRQChr09g0245081, HanXRQChr04g0117751, HanXRQChr02g0056811, HanXRQChr04g0115781, HanXRQChr09g0248251, HanXRQChr01g0026571, HanXRQChr16g0518291, HanXRQChr13g0401381, HanXRQChr10g0297981, HanXRQChr10g0312511, HanXRQChr17g0560201, HanXRQChr13g0418391, HanXRQChr04g0100221, HanXRQChr01g0009501, HanXRQChr05g0142051, HanXRQChr13g0411821, HanXRQChr13g0396581, HanXRQChr10g0286451, HanXRQChr11g0322951, HanXRQChr08g0233651, HanXRQChr14g0450051, HanXRQChr03g0089581,
HanXRQChr15g0484441, HanXRQChr17g0539911, HanXRQChr13g0398681, HanXRQChr15g0472041, HanXRQChr13g0410261, HanXRQChr13g0405161, HanXRQChr08g0231551, HanXRQChr08g0226701, HanXRQChr05g0141181, HanXRQChr15g0474261, HanXRQChr16g0505201, HanXRQChr06g0173821, HanXRQChr14g0455181, HanXRQChr07g0196321, HanXRQChr16g0503291, HanXRQChr01g0003751, HanXRQChr17g0555471, HanXRQChr12g0369661, HanXRQChr15g0489471, HanXRQChr05g0134881, HanXRQChr02g0046031, HanXRQChr06g0184911, HanXRQChr14g0441851, HanXRQChr10g0306361, HanXRQChr15g0497131,
HanXRQChr03g0072051, HanXRQChr04g0124171, HanXRQChr16g0529141, HanXRQChr15g0484701, HanXRQChr05g0130671, HanXRQChr03g0080041, HanXRQChr04g0101721, HanXRQChr16g0508621, HanXRQChr16g0519341, HanXRQChr04g0122991, HanXRQChr10g0311251, HanXRQChr03g0087071, HanXRQChr02g0056031, HanXRQChr03g0070721, HanXRQChr16g0515141, HanXRQChr12g0367111, HanXRQChr16g0498771, HanXRQChr15g0497331, HanXRQChr01g0000011, HanXRQChr11g0332301, HanXRQChr10g0314461, HanXRQChr09g0264001, HanXRQChr04g0113231, HanXRQChr09g0255831, HanXRQChr03g0074811,
HanXRQChr16g0504601, HanXRQChr09g0257701, HanXRQChr10g0319901, HanXRQChr15g0478131, HanXRQChr01g0010771, HanXRQChr04g0099991, HanXRQChr04g0096981, HanXRQChr13g0412851, HanXRQChr17g0541261, HanXRQChr04g0122611, HanXRQChr14g0456721, HanXRQChr09g0253461, HanXRQChr14g0452411, HanXRQChr15g0492061, HanXRQChr11g0331771, HanXRQChr08g0218991, HanXRQChr11g0343601, HanXRQChr12g0372281, HanXRQChr01g0011811, HanXRQChr07g0203281, HanXRQChr11g0326291, HanXRQChr14g0445191, HanXRQChr16g0508511, HanXRQChr11g0338961, HanXRQChr06g0179071,
HanXRQChr09g0275511, HanXRQChr02g0047221, HanXRQChr15g0475441, HanXRQChr09g0250051, HanXRQChr12g0360031, HanXRQChr01g0012621, HanXRQChr13g0423151, HanXRQChr13g0412091, HanXRQChr02g0059501, HanXRQChr13g0386821, HanXRQChr04g0112381, HanXRQChr01g0009361, HanXRQChr01g0012171, HanXRQChr13g0412891, HanXRQChr09g0247111, HanXRQChr09g0240681, HanXRQChr06g0182161, HanXRQChr12g0357551, HanXRQChr15g0488871, HanXRQChr14g0436801, HanXRQChr16g0513501, HanXRQChr05g0162991, HanXRQChr04g0120131, HanXRQChr10g0303991, HanXRQChr01g0020461,
HanXRQChr11g0351411, HanXRQChr15g0491341, HanXRQChr04g0095301, HanXRQChr17g0533581, HanXRQChr15g0489151, HanXRQChr17g0550281, HanXRQChr03g0063391, HanXRQChr12g0369641, HanXRQChr11g0341851, HanXRQChr03g0064851, HanXRQChr08g0208831, HanXRQChr17g0547291, HanXRQChr02g0033971, HanXRQChr15g0491721, HanXRQChr01g0013291, HanXRQChr03g0070831, HanXRQChr13g0392681, HanXRQChr16g0518311, HanXRQChr13g0419191, HanXRQChr15g0492141, HanXRQChr11g0352421, HanXRQChr01g0014241, HanXRQChr13g0426511, HanXRQChr09g0258651, HanXRQChr12g0360731,
HanXRQChr05g0148971, HanXRQChr08g0207591, HanXRQChr14g0440321, HanXRQChr10g0298501, HanXRQChr10g0278701, HanXRQChr09g0240941, HanXRQChr01g0003191, HanXRQChr16g0507721, HanXRQChr08g0210651, HanXRQChr15g0494791, HanXRQChr09g0273031, HanXRQChr11g0336501, HanXRQChr08g0230391, HanXRQChr15g0465141, HanXRQChr03g0068981, HanXRQChr03g0093071, HanXRQChr12g0358531, HanXRQChr14g0460201, HanXRQChr14g0451861, HanXRQChr11g0339831, HanXRQChr07g0205081, HanXRQChr10g0298581, HanXRQChr10g0311061, HanXRQChr16g0503431, HanXRQChr11g0325081
